Organism: Ananas comosus
Source: MapMan bin assignment (PLAZA 5.0)

Catalyst (19):
- LOC109722203 (peptidyl-prolyl cis-trans isomerase CYP57)
- Aco019537
- LOC109721447 (peptidyl-prolyl cis-trans isomerase CYP65)
- Aco028842
- Aco024559
- Aco030281
- Aco008823
- Aco019046
- Aco007219
- LOC109718402 (peptidyl-prolyl cis-trans isomerase CYP38, chloroplastic)
- Aco014293
- Aco001283
- LOC109707221 (peptidyl-prolyl cis-trans isomerase-like)
- Aco013110
- Aco025425
- Aco009149
- LOC109703477 (peptidyl-prolyl cis-trans isomerase CYP19-3)
- LOC109725271 (peptidyl-prolyl cis-trans isomerase CYP59)
- LOC109713406 (peptidyl-prolyl cis-trans isomerase CYP20-1-like)

Catalyst (19):
Aco017484 Aco023694 Aco002735 LOC109709833 Aco018380 Aco017434 LOC109711198 Aco016209 Aco029142 Aco024631 Aco008325 LOC109715308 Aco004561 LOC109724829 LOC109724879 LOC109728402 Aco001270 Aco016124 LOC109715475

Nascent polypeptide chaperone (1):
Aco003128

Peptidyl-prolyl isomerase (4):
Aco001081, LOC109705343, LOC109707108, LOC109724182

MapMan bin: Protein modification > protein folding
Identifier: 18.13
Parent bin: Protein modification
Child terms with annotated genes: Protein modification > protein folding > protein folding catalyst (Cyclophilin) (19); Protein modification > protein folding > protein folding catalyst (FKBP) (19); Protein modification > protein folding > nascent polypeptide chaperone (TF) (1); Protein modification > protein folding > peptidyl-prolyl isomerase (Parvulin) (4)
